Organism: Maribellus luteus. Proteins placed by automatic annotation (unreviewed entries).

Sub-pathway: FMN from riboflavin (ATP route)
Step 1 of 1: riboflavin kinase (EC 2.7.1.26); FAD synthase (EC 2.7.7.2). Genes: D1614_23295 (A0A399SS95)
  riboflavin + ATP = FMN + ADP + H(+) [RHEA:14357]
  FMN + ATP + H(+) = FAD + diphosphate [RHEA:17237]

Pathway: FMN biosynthesis (cofactor biosynthesis) in Maribellus luteus.
